Amino sugar and nucleotide sugar metabolism in Candidatus Coxiella mudrowiae
Subsystem of KBase model GCF_001077715.1, a genome-scale metabolic model of Candidatus Coxiella mudrowiae. It holds 7 reactions and 6 genes.
The model file names no subsystems; reactions are grouped by the subsystem or pathway that their identifiers have in BiGG, VMH, KEGG or MetaCyc, so a group may be only a fragment of its pathway.

1. UDP-N-acetylmuramate:NADP+ oxidoreductase (rxn02285_c0), EC 1.1.1.158, 1.3.1.98
   NADP + UDP-MurNAc ⇌ NADPH + H+ + UDP-N-acetylglucosamine enolpyruvate  (cytosol)
   Genes: CleRt_RS07310
   KEGG R03192

2. Phosphoenolpyruvate:UDP-N-acetyl-D-glucosamine 1-carboxyvinyl-transferase (rxn00461_c0), EC 2.5.1.7
   UDP-N-acetylglucosamine + Phosphoenolpyruvate ⇌ Phosphate + UDP-N-acetylglucosamine enolpyruvate  (cytosol)
   Genes: CleRt_RS02675 and CleRt_RS03410
   KEGG R00660

3. Acetyl-CoA:D-glucosamine-1-phosphate N-acetyltransferase (rxn03638_c0), EC 2.3.1.157
   Acetyl-CoA + D-Glucosamine1-phosphate → CoA + H+ + N-Acetyl-D-glucosamine1-phosphate  (cytosol)
   Genes: CleRt_RS00200
   KEGG R05332

4. UTP:N-acetyl-alpha-D-glucosamine-1-phosphate uridylyltransferase (rxn00293_c0), EC 2.7.7.23
   UTP + N-Acetyl-D-glucosamine1-phosphate ⇌ PPi + UDP-N-acetylglucosamine  (cytosol)
   Genes: CleRt_RS00200
   KEGG R00416

5. UDP-N-acetyl-D-glucosamine 2-epimerase (rxn00292_c0), EC 3.2.1.183, 5.1.3.14
   H2O + UDP-N-acetylglucosamine → UDP + N-Acetyl-D-mannosamine  (cytosol)
   Genes: CleRt_RS05495
   KEGG R00414

6. UDP-N-acetyl-D-glucosamine 2-epimerase (rxn00297_c0), EC 5.1.3.14
   UDP-N-acetylglucosamine ⇌ UDP-N-acetyl-D-mannosamine  (cytosol)
   Genes: CleRt_RS05495
   KEGG R00420

7. D-Glucosamine 1-phosphate 1,6-phosphomutase (rxn01485_c0), EC 5.4.2.10
   D-Glucosamine1-phosphate ⇌ D-Glucosamine phosphate  (cytosol)
   Genes: CleRt_RS05790
   KEGG R02060